Peptidoglycan recycling in Komagataeibacter sucrofermentans

Class: Cell wall biogenesis. Proteins placed by automatic annotation (unreviewed entries).

Member: anhydro-N-acetylmuramic acid kinase (EC 2.7.1.170). Genes: anmK (CFR77_02910, A0A318QYU4)
  1,6-anhydro-N-acetyl-beta-muramate + ATP + H2O = N-acetyl-D-muramate 6-phosphate + ADP + H(+) [RHEA:24952]
Member: N-acetylmuramic acid 6-phosphate etherase (EC 4.2.1.126). Genes: murQ (CFR77_02920, A0A318QPL2)
  N-acetyl-D-muramate 6-phosphate + H2O = N-acetyl-D-glucosamine 6-phosphate + (R)-lactate [RHEA:26410]
